Heme O biosynthesis in Marinobacterium aestuarii

Class: Porphyrin-containing compound metabolism. Proteins placed by automatic annotation (unreviewed entries).

Sub-pathway: heme O from protoheme
Step 1 of 1: heme o synthase (EC 2.5.1.141). Genes: cyoE (A8C75_20900, A0A1A9F4K1)
  heme b + (2E,6E)-farnesyl diphosphate + H2O = Fe(II)-heme o + diphosphate [RHEA:28070]
